Organism: Wolfiporia cocos MD-104 SS10. Proteins placed by automatic annotation (unreviewed entries).

Sub-pathway: AMP from adenine
Step 1 of 1: adenine phosphoribosyltransferase (EC 2.4.2.7). Genes: WOLCODRAFT_100013 (A0A2H3JG90)
  AMP + diphosphate = 5-phospho-alpha-D-ribose 1-diphosphate + adenine [RHEA:16609]

Sub-pathway: AMP from adenosine
Step 1 of 1: adenosine kinase (EC 2.7.1.20). Genes: WOLCODRAFT_135721 (A0A2H3IXK0)
  adenosine + ATP = AMP + ADP + H(+) [RHEA:20824]

Pathway: AMP biosynthesis via salvage pathway (purine metabolism) in Wolfiporia cocos MD-104 SS10.
